Pathway: Butanoate metabolism - Sphingomonas qomolangmaensis
KEGG pathway sqo00650
Organism: Sphingomonas qomolangmaensis (Prokaryotes > Bacteria > Alphaproteobacteria > Sphingomonas)
Derived from the reference map by orthology, which does not show that the pathway is active here.
Class: Metabolism > Carbohydrate metabolism

Reactions:
- Acetyl-CoA <=> Acetoacetyl-CoA. 2 Acetyl-CoA <=> CoA + Acetoacetyl-CoA (R00238, EC 2.3.1.9). Catalysed by acetyl-CoA C-acetyltransferase: NMP03_00520, NMP03_06725, NMP03_09600, NMP03_13000.
- Acetoacetate <=> (R)-3-Hydroxybutanoate. (R)-3-Hydroxybutanoate + NAD+ <=> Acetoacetate + NADH + H+ (R01361, EC 1.1.1.30). Catalysed by 3-hydroxybutyrate dehydrogenase: NMP03_09095.
- Succinate semialdehyde => Succinate. Succinate semialdehyde + NAD+ + H2O <=> Succinate + NADH + H+ (R00713, EC 1.2.1.16). Catalysed by succinate-semialdehyde dehydrogenase / glutarate-semialdehyde dehydrogenase: NMP03_02550.
- Succinate semialdehyde => Succinate. Succinate semialdehyde + NADP+ + H2O <=> Succinate + NADPH + H+ (R00714, EC 1.2.1.16, 1.2.1.79). Catalysed by succinate-semialdehyde dehydrogenase / glutarate-semialdehyde dehydrogenase: NMP03_02550.
- Acetoacetate <=> Acetoacetyl-CoA. Succinyl-CoA + Acetoacetate <=> Succinate + Acetoacetyl-CoA (R00410, EC 2.8.3.5). Catalysed by 3-oxoacid CoA-transferase subunit A: NMP03_08280; 3-oxoacid CoA-transferase subunit B: NMP03_08270.
- Succinate <=> Fumarate. Quinone + Succinate <=> Hydroquinone + Fumarate (R02164, EC 1.3.5.1). Catalysed by succinate dehydrogenase flavoprotein subunit: sdhA (NMP03_16030); succinate dehydrogenase iron-sulfur subunit: NMP03_16020; succinate dehydrogenase cytochrome b subunit: sdhC (NMP03_16040); succinate dehydrogenase membrane anchor subunit: sdhD (NMP03_16035).
- Pyruvate => (S)-2-Acetolactate. (S)-2-Acetolactate + CO2 <=> 2 Pyruvate (R00226, EC 2.2.1.6). Catalysed by acetolactate synthase I/II/III large subunit: NMP03_06035, NMP03_08290; acetolactate synthase I/III small subunit: ilvN (NMP03_06040).
- Diacetyl => (S)-Acetoin. Diacetyl + NADH + H+ <=> (S)-Acetoin + NAD+ (R09078, EC 1.1.1.304). Catalysed by meso-butanediol dehydrogenase / (S,S)-butanediol dehydrogenase / diacetyl reductase: NMP03_09500.
- (S)-Acetoin <=> (S,S)-Butane-2,3-diol. (S,S)-Butane-2,3-diol + NAD+ <=> (S)-Acetoin + NADH + H+ (R03707, EC 1.1.1.76). Catalysed by meso-butanediol dehydrogenase / (S,S)-butanediol dehydrogenase / diacetyl reductase: NMP03_09500.
- Crotonoyl-CoA <=> (S)-3-Hydroxybutanoyl-CoA. (S)-3-Hydroxybutanoyl-CoA <=> Crotonoyl-CoA + H2O (R03026, EC 4.2.1.17). Catalysed by enoyl-CoA hydratase: NMP03_08085.
- (S)-3-Hydroxybutanoyl-CoA <=> Acetoacetyl-CoA. (S)-3-Hydroxybutanoyl-CoA + NAD+ <=> Acetoacetyl-CoA + NADH + H+ (R01975, EC 1.1.1.35). Catalysed by 3-hydroxyacyl-CoA dehydrogenase: NMP03_04830.
- (S)-3-Hydroxybutanoyl-CoA <=> Acetoacetyl-CoA. (S)-3-Hydroxybutanoyl-CoA + NADP+ <=> Acetoacetyl-CoA + NADPH + H+ (R01976, EC 1.1.1.157). Catalysed by 3-hydroxybutyryl-CoA dehydrogenase: NMP03_10170.
- (R)-3-Hydroxybutanoyl-CoA <=> Acetoacetyl-CoA. (R)-3-Hydroxybutanoyl-CoA + NADP+ <=> Acetoacetyl-CoA + NADPH + H+ (R01977, EC 1.1.1.36). Catalysed by acetoacetyl-CoA reductase: phbB (NMP03_10130).
- (R)-3-Hydroxybutanoyl-CoA <=> Poly-beta-hydroxybutyrate. n (R)-3-Hydroxybutanoyl-CoA <=> Poly-beta-hydroxybutyrate + n CoA (R04254, EC 2.3.1.304). Catalysed by poly[(R)-3-hydroxyalkanoate] polymerase subunit PhaC: phaC (NMP03_11185).
- Poly-beta-hydroxybutyrate <=> (R)-3-((R)-3-Hydroxybutanoyloxy)butanoate. Poly-beta-hydroxybutyrate + H2O <=> Poly[(R)-3-hydroxybutanoate]x + (R)-3-((R)-3-Hydroxybutanoyloxy)butanoate (R05118, EC 3.1.1.75). Catalysed by poly(3-hydroxybutyrate) depolymerase: phaZ (NMP03_09620).
- meso-2,3-Butanediol <=> (R)-Acetoin. meso-2,3-Butanediol + NAD+ <=> (R)-Acetoin + NADH + H+ (R10505, EC 1.1.1.-). Catalysed by meso-butanediol dehydrogenase / (S,S)-butanediol dehydrogenase / diacetyl reductase: NMP03_09500.
